Organism: Rattus norvegicus (translated from human by orthology)

Regulation collected from pathway and interaction resources:
Myc (Myc proto-oncogene protein) activates [this gene product] [SPIKE; PMID 17093053]
Pdk2 acts on [this gene product] [HPRD, PhosphoPoint, SPIKE; PMID 16169070]
A0A0G2JSI8 regulates transcription of [this gene product] [HTRIdb; PMID 20610535]
Binding partners, no direction known: Zbtb8a [HuRI, IntAct; PMID 32296183]

Target: A6JSM6
Identifier: A6JSM6